CTP biosynthesis via de novo pathway in Phorcysia thermohydrogeniphila

Class: Pyrimidine metabolism. Proteins placed by automatic annotation (unreviewed entries).

Sub-pathway: UDP from UMP (UMPK route)
Step 1 of 1: UMP kinase (EC 2.7.4.22). Genes: pyrH (CLV27_0975, A0A4R1GJU1)
  UMP + ATP = UDP + ADP [RHEA:24400]

Sub-pathway: CTP from UDP
Step 2 of 2: CTP synthase (glutamine hydrolyzing) (EC 6.3.4.2). Genes: pyrG (CLV27_0096, A0A4R1GHQ6)
  UTP + L-glutamine + ATP + H2O = CTP + L-glutamate + ADP + phosphate + 2 H(+) [RHEA:26426]
  L-glutamine + H2O = L-glutamate + NH4(+) [RHEA:15889]
  UTP + NH4(+) + ATP = CTP + ADP + phosphate + 2 H(+) [RHEA:16597]
